# Protein homeostasis > ubiquitin-proteasome system > N-degron pathways > Arg/N-degron pathway > Arg/N-recognin activities

Organism: Lolium perenne
Source: MapMan bin assignment (PLAZA 5.0)

Protein homeostasis > ubiquitin-proteasome system > N-degron pathways > Arg/N-degron pathway > Arg/N-recognin activities > type-I-residues E3 ubiquitin ligase (PRT6) (1):
- V3.Lp_chr3_0G3824

Protein homeostasis > ubiquitin-proteasome system > N-degron pathways > Arg/N-degron pathway > Arg/N-recognin activities > type-II-residues E3 ubiquitin ligase (PRT1) (2):
V3.Lp_chr6_0G12062, V3.Lp_chr6_0G12064

Identifier: 19.2.1.2.2
Parent bin: Protein homeostasis > ubiquitin-proteasome system > N-degron pathways > Arg/N-degron pathway
Child terms with annotated genes: Protein homeostasis > ubiquitin-proteasome system > N-degron pathways > Arg/N-degron pathway > Arg/N-recognin activities > type-I-residues E3 ubiquitin ligase (PRT6) (1); Protein homeostasis > ubiquitin-proteasome system > N-degron pathways > Arg/N-degron pathway > Arg/N-recognin activities > type-II-residues E3 ubiquitin ligase (PRT1) (2)
